EMBL GEMs Rhodococcus triatomae BKS 15 14: Exchange and demand reactions
Organism: Rhodococcus triatomae BKS 15 14
140 reactions.

Boundary reactions, extracellular space, both ways: D-Glucose; H2O; H+; 2-Phosphoglycolate; 3,4-Dihydroxybenzoate; L-Leucine; 3-Methylbutanoic acid; 4-Hydroxybenzoate; L-Alanine; Chloride; L-alanine-D-glutamate-meso-2,6-diaminoheptanedioate-D-alanine; 4-Aminobutanoate; Acetaldehyde; Choline; Phosphate; Acetyl-cystine-bimane; Ammonium; Acetamide; L-Malate; D-Alanyl-D-alanine; D-Alanine; Glycine; L-Serine; L-Threonine; L-Arginine; Cys-Gly; Maltose; Amylose (n=300 repeat units, alpha-1,4-glc); N-Acetyl-D-glucosamine(anhydrous)N-Acetylmuramic acid; Fe3+; L-Lysine; Ornithine; L-Aspartate; Arsenite; Arsenate; Potassium; L-Proline; Beta-Alanine; Cellobiose; Methanol; Alpha Methyl D glucoside; Beta Methylglucoside; Bimane; Butanesulfonate; Butanesulfonate; Butyrate (n-C4:0); Benzyl alcohol; Benzoate; Calcium; Citrate; Magnesium; Mn2+; Co2+; Zinc; Succinate; CO2; Cu2+; O2; L-Glutamate; Cytidine; Decanoate (n-C10:0); D-Lactate; D-Serine; D-Galacturonate; Ethanolamine; Ethanesulfonate; Ethanesulfonate; Fe2+; Enterochelin; Formamide; Folate; D-Fructose; Fumarate; D-Galactose; Reduced glutathione; D-Gluconate; D-Glucarate; D-Glucuronate; Glycerol 3-phosphate; Glycine betaine; Glycogen (n=1500 repeat units) (glc alpha 1,4/6 glc); Oxidized glutathione; Hydrogen peroxide; Guanine; Hydrogen sulfide; 3-hydroxycinnamic acid; Protoheme; Hexanesulfonate; L-Histidine; 4-Hydroxyphenylacetate; 3-(3-hydroxy-phenyl)propionate; Hypoxanthine; Taurine; Isocitrate; L-Isoleucine; Myo-Inositol; Isethionic acid; Isethionate; Lactose; L-Lactate; Maltoheptaose; Two linked disacharide pentapeptide murein units (uncrosslinked, middle of chain); Two disacharide linked murein units, pentapeptide crosslinked tetrapeptide (A2pm->D-ala) (middle of chain); Two disacharide linked murein units, pentapeptide corsslinked tripeptide (A2pm->A2pm) (middle of chain); Three linked disacharide pentapeptide murein units (uncrosslinked, middle of chain); Three disacharide linked murein units (pentapeptide crosslinked tetrapeptide (A2pm->D-ala) tetrapeptide corsslinked tetrapeptide (A2pm->D-ala)) (middle of chain); Molybdate; Undecaprenyl-diphospho-N-acetylmuramoyl-(N-acetylglucosamine)-L-ala-D-glu-meso-2,6-diaminopimeloyl-D-ala-D-ala; Undecaprenyl diphosphate; Methanesulfonate; Nitrite; Nitrate; Nitric oxide; Undecaprenyl diphosphate galactose-rhamnose-mannose-abequose-acetyl; Octanoate (n-C8:0); Phthiocerol dimycocerosate A (Mtb); (R)-Pantothenate; Propionate (n-C3:0); L-Prolinylglycine; Putrescine; Sulfate; Spermidine; D-Ribose; Salmochelin-S4-Fe-III; Salmochelin-S4; D-Sorbitol; Shikimate; Sulfur; Sulfoacetate; Sulfoacetate; D-tartrate; L-tartrate; Thiamin; Trehalose; Thiosulfate; Uracil; Xanthine.
Boundary reactions, cytosol, leaves the system: 4-Hydroxy-benzyl alcohol; Bis-molybdopterin guanine dinucleotide; Siroheme.